Type IX secretion/gliding motility system in Candidate division SR1 bacterium Aalborg AAW-1

Genome GCA_001007975.1 (Other_Bacteria); 1 of 17 orthologous groups present.

- CTD-A, Type IX system secreted protein, contains C-terminal sorting domain type A (COG6083): XF24_00703 (AKH33029.1, 320 aa)
Not found in this genome: PorK (COG6063), PorL (COG6064), PorM (COG6065), PorN (COG6066), PorP (COG6067), PorQ (COG6068), PorT (COG6069), PorU (COG6070), PorV (COG6071), PorW (COG6072), Plug (COG6074), PorX (COG6076), SprA (COG6073), SprB (COG6075), CTD-B (COG6085), CTD-C (COG6086)
